Capsule polysaccharide biosynthesis in Acetobacterium woodii DSM 1030

Class: Capsule biogenesis. Proteins placed by automatic annotation (unreviewed entries).

Member: protein-tyrosine-phosphatase (EC 3.1.3.48). Genes: capC (Awo_c20880, H6LKS2)
  O-phospho-L-tyrosyl-[protein] + H2O = L-tyrosyl-[protein] + phosphate [RHEA:10684]
